Organism: Homo sapiens

Components:
1. PLEKHH2 (Pleckstrin homology domain-containing family H member 2, UniProt Q8IVE3)
2. ENTHD1 (ENTH domain-containing protein 1, UniProt Q8IYW4)
3. LRRC45 (Leucine-rich repeat-containing protein 45, UniProt Q96CN5)

hu.MAP: huMAP3_05346.1
Evidence: machine learning method evidence used in automatic assertion (ECO:0008004)

Complex: Predicted complex ENTHD1-LRRC45-PLEKHH2
Complex Portal accession: CPX-20468